Glycerophospholipid metabolism in Ottowia beijingensis

Class: Membrane lipid metabolism. Proteins placed by automatic annotation (unreviewed entries).

Member: glycerol-3-phosphate dehydrogenase [NAD(P)(+)] (EC 1.1.1.94); glycerol-3-phosphate dehydrogenase (NAD(+)) (EC 1.1.1.8). Genes: gpsA (H0I39_13775, A0A853IXA9)
  sn-glycerol 3-phosphate + NAD(+) = dihydroxyacetone phosphate + NADH + H(+) [RHEA:11092]
  sn-glycerol 3-phosphate + NADP(+) = dihydroxyacetone phosphate + NADPH + H(+) [RHEA:11096]
